Pathway: Fatty acid biosynthesis - Ligilactobacillus murinus
KEGG pathway lmur00061
Organism: Ligilactobacillus murinus (Prokaryotes > Bacteria > Bacilli > Ligilactobacillus)
Derived from the reference map by orthology, which does not show that the pathway is active here.
Only part of this genome's gene assignments is listed here.
Class: Metabolism > Lipid metabolism

Reactions
Acetoacetyl-[acp] <=> (3R)-3-Hydroxybutanoyl-[acyl-carrier protein]. (3R)-3-Hydroxybutanoyl-[acyl-carrier protein] + NADP+ <=> Acetoacetyl-[acp] + NADPH + H+ (R04533, EC 1.1.1.100). Catalysed by 3-oxoacyl-[acyl-carrier protein] reductase: CPS94_02055, CPS94_09795.
(3R)-3-Hydroxybutanoyl-[acyl-carrier protein] <=> But-2-enoyl-[acyl-carrier protein]. (3R)-3-Hydroxybutanoyl-[acyl-carrier protein] <=> But-2-enoyl-[acyl-carrier protein] + H2O (R04428, EC 4.2.1.59). Catalysed by 3-hydroxyacyl-[acyl-carrier-protein] dehydratase: CPS94_05560, CPS94_05580.
3-Oxohexanoyl-[acp] <=> (3R)-3-Hydroxyhexanoyl-[acyl-carrier protein]. (3R)-3-Hydroxyhexanoyl-[acyl-carrier protein] + NADP+ <=> 3-Oxohexanoyl-[acp] + NADPH + H+ (R04953, EC 1.1.1.100). Catalysed by 3-oxoacyl-[acyl-carrier protein] reductase: CPS94_02055, CPS94_09795.
(3R)-3-Hydroxyhexanoyl-[acyl-carrier protein] <=> trans-Hex-2-enoyl-[acp]. (3R)-3-Hydroxyhexanoyl-[acyl-carrier protein] <=> trans-Hex-2-enoyl-[acp] + H2O (R04954, EC 4.2.1.59). Catalysed by 3-hydroxyacyl-[acyl-carrier-protein] dehydratase: CPS94_05560, CPS94_05580.
3-Oxooctanoyl-[acp] <=> (3R)-3-Hydroxyoctanoyl-[acyl-carrier protein]. (3R)-3-Hydroxyoctanoyl-[acyl-carrier protein] + NADP+ <=> 3-Oxooctanoyl-[acp] + NADPH + H+ (R04536, EC 1.1.1.100). Catalysed by 3-oxoacyl-[acyl-carrier protein] reductase: CPS94_02055, CPS94_09795.
(3R)-3-Hydroxyoctanoyl-[acyl-carrier protein] <=> trans-Oct-2-enoyl-[acp]. (3R)-3-Hydroxyoctanoyl-[acyl-carrier protein] <=> trans-Oct-2-enoyl-[acp] + H2O (R04537, EC 4.2.1.59). Catalysed by 3-hydroxyacyl-[acyl-carrier-protein] dehydratase: CPS94_05560, CPS94_05580.
3-Oxodecanoyl-[acp] <=> (3R)-3-Hydroxydecanoyl-[acyl-carrier protein]. (3R)-3-Hydroxydecanoyl-[acyl-carrier protein] + NADP+ <=> 3-Oxodecanoyl-[acp] + NADPH (R04534, EC 1.1.1.100). Catalysed by 3-oxoacyl-[acyl-carrier protein] reductase: CPS94_02055, CPS94_09795.
(3R)-3-Hydroxydecanoyl-[acyl-carrier protein] <=> trans-Dec-2-enoyl-[acp]. (3R)-3-Hydroxydecanoyl-[acyl-carrier protein] <=> trans-Dec-2-enoyl-[acp] + H2O (R04535, EC 4.2.1.59). Catalysed by 3-hydroxyacyl-[acyl-carrier-protein] dehydratase: CPS94_05560, CPS94_05580.
3-Oxododecanoyl-[acp] <=> (3R)-3-Hydroxydodecanoyl-[acyl-carrier protein]. (3R)-3-Hydroxydodecanoyl-[acyl-carrier protein] + NADP+ <=> 3-Oxododecanoyl-[acp] + NADPH + H+ (R04964, EC 1.1.1.100). Catalysed by 3-oxoacyl-[acyl-carrier protein] reductase: CPS94_02055, CPS94_09795.
(3R)-3-Hydroxydodecanoyl-[acyl-carrier protein] <=> trans-Dodec-2-enoyl-[acp]. (3R)-3-Hydroxydodecanoyl-[acyl-carrier protein] <=> trans-Dodec-2-enoyl-[acp] + H2O (R04965, EC 4.2.1.59). Catalysed by 3-hydroxyacyl-[acyl-carrier-protein] dehydratase: CPS94_05560, CPS94_05580.
3-Oxotetradecanoyl-[acp] <=> (3R)-3-Hydroxytetradecanoyl-[acyl-carrier protein]. (3R)-3-Hydroxytetradecanoyl-[acyl-carrier protein] + NADP+ <=> 3-Oxotetradecanoyl-[acp] + NADPH + H+ (R04566, EC 1.1.1.100). Catalysed by 3-oxoacyl-[acyl-carrier protein] reductase: CPS94_02055, CPS94_09795.
(3R)-3-Hydroxytetradecanoyl-[acyl-carrier protein] <=> trans-Tetradec-2-enoyl-[acp]. (3R)-3-Hydroxytetradecanoyl-[acyl-carrier protein] <=> trans-Tetradec-2-enoyl-[acp] + H2O (R04568, EC 4.2.1.59). Catalysed by 3-hydroxyacyl-[acyl-carrier-protein] dehydratase: CPS94_05560, CPS94_05580.
3-Oxohexadecanoyl-[acp] <=> (3R)-3-Hydroxypalmitoyl-[acyl-carrier protein]. (3R)-3-Hydroxypalmitoyl-[acyl-carrier protein] + NADP+ <=> 3-Oxohexadecanoyl-[acp] + NADPH + H+ (R04543, EC 1.1.1.100). Catalysed by 3-oxoacyl-[acyl-carrier protein] reductase: CPS94_02055, CPS94_09795.
(3R)-3-Hydroxypalmitoyl-[acyl-carrier protein] <=> trans-Hexadec-2-enoyl-[acp]. (3R)-3-Hydroxypalmitoyl-[acyl-carrier protein] <=> trans-Hexadec-2-enoyl-[acp] + H2O (R04544, EC 4.2.1.59). Catalysed by 3-hydroxyacyl-[acyl-carrier-protein] dehydratase: CPS94_05560, CPS94_05580.
Acetyl-CoA <=> Malonyl-CoA. ATP + Acetyl-CoA + HCO3- <=> ADP + Orthophosphate + Malonyl-CoA (R00742, EC 6.4.1.2). Catalysed by acetyl-CoA carboxylase, biotin carboxylase subunit: accC (CPS94_05555); acetyl-CoA carboxylase carboxyl transferase subunit alpha: CPS94_05545; acetyl-CoA carboxylase carboxyl transferase subunit beta: accD (CPS94_05550); acetyl-CoA carboxylase biotin carboxyl carrier protein: accB (CPS94_05565).
Acetyl-CoA + Malonyl-[acyl-carrier protein] => Acetoacetyl-[acp]. Acetyl-CoA + Malonyl-[acyl-carrier protein] <=> Acetoacetyl-[acp] + CoA + CO2 (R10707, EC 2.3.1.180). Catalysed by 3-oxoacyl-[acyl-carrier-protein] synthase III: CPS94_06985.
3-Oxoacyl-[acyl-carrier protein] <=> (3R)-3-Hydroxyacyl-[acyl-carrier protein]. (3R)-3-Hydroxyacyl-[acyl-carrier protein] + NADP+ <=> 3-Oxoacyl-[acyl-carrier protein] + NADPH + H+ (R02767, EC 1.1.1.100). Catalysed by 3-oxoacyl-[acyl-carrier protein] reductase: CPS94_02055, CPS94_09795.
(3R)-3-Hydroxyacyl-[acyl-carrier protein] <=> trans-2,3-Dehydroacyl-[acyl-carrier protein]. (3R)-3-Hydroxyacyl-[acyl-carrier protein] <=> trans-2,3-Dehydroacyl-[acyl-carrier protein] + H2O (R10208, EC 4.2.1.59). Catalysed by 3-hydroxyacyl-[acyl-carrier-protein] dehydratase: CPS94_05560, CPS94_05580.
3-Oxostearoyl-[acp] <=> (3R)-3-Hydroxyoctadecanoyl-[acyl-carrier protein]. 3-Oxostearoyl-[acp] + NADPH + H+ <=> (3R)-3-Hydroxyoctadecanoyl-[acyl-carrier protein] + NADP+ (R07763, EC 1.1.1.100). Catalysed by 3-oxoacyl-[acyl-carrier protein] reductase: CPS94_02055, CPS94_09795.
(3R)-3-Hydroxyoctadecanoyl-[acyl-carrier protein] <=> (2E)-Octadecenoyl-[acp]. (3R)-3-Hydroxyoctadecanoyl-[acyl-carrier protein] <=> (2E)-Octadecenoyl-[acp] + H2O (R07764, EC 2.3.1.-, 4.2.1.-). Catalysed by 3-hydroxyacyl-[acyl-carrier-protein] dehydratase: CPS94_05560, CPS94_05580.
